Organism: Cardamine hirsuta
Source: MapMan bin assignment (PLAZA 5.0)

Genes assigned to this bin (6):
CARHR033340, CARHR080720, CARHR136970, CARHR167780, CARHR184420, CARHR194010

MapMan bin: Nucleotide metabolism > purines > phosphotransfers > guanylate kinase
Identifier: 6.1.4.2
Parent bin: Nucleotide metabolism > purines > phosphotransfers
